Organism: Callithrix jacchus

Ligands in cell-cell communication lists:
- ALCAM: listed by ConnectomeDB2025; inferred from the human pair; PMID 31300520

Receptor: CHL1